# Fatty acid elongation - Polistes fuscatus (common paper wasp)
KEGG pathway pfuc00062
Organism: Polistes fuscatus (common paper wasp) (Eukaryotes > Animals > Insects > Hymenoptera)
Genes are placed on KEGG's reference pathway by orthology. The organism may not use every step.
Class: Metabolism > Lipid metabolism

[Fatty acid elongation in mitochondria (module M00085, complete in this genome)]
(1) Acyl-CoA + Acetyl-CoA => 3-Oxoacyl-CoA. Acyl-CoA + Acetyl-CoA <=> CoA + 3-Oxoacyl-CoA (R00391, EC 2.3.1.16). Catalysed by acetyl-CoA acyltransferase 2: yip2 (122515080); acetyl-CoA acyltransferase: Mtpbeta (122518353).
(2) 3-Oxoacyl-CoA <=> (3S)-3-Hydroxyacyl-CoA. (3S)-3-Hydroxyacyl-CoA + NAD+ <=> 3-Oxoacyl-CoA + NADH + H+ (R01778, EC 1.1.1.211). Catalysed by enoyl-CoA hydratase / long-chain 3-hydroxyacyl-CoA dehydrogenase: Mtpalpha (122516683).
(3) (3S)-3-Hydroxyacyl-CoA <=> trans-2,3-Dehydroacyl-CoA. (3S)-3-Hydroxyacyl-CoA <=> trans-2,3-Dehydroacyl-CoA + H2O (R02685, EC 4.2.1.17). Catalysed by enoyl-CoA hydratase: Echs1 (122526013); enoyl-CoA hydratase / long-chain 3-hydroxyacyl-CoA dehydrogenase: Mtpalpha.
(4) trans-2,3-Dehydroacyl-CoA => Acyl-CoA. Acyl-CoA + NADP+ <=> trans-2,3-Dehydroacyl-CoA + NADPH + H+ (R07162, EC 1.3.1.38). Catalysed by mitochondrial enoyl-[acyl-carrier protein] reductase / trans-2-enoyl-CoA reductase: 122516895.
(5) From the substrate of step 1: Butanoyl-CoA + Acetyl-CoA => 3-Oxohexanoyl-CoA. Acetyl-CoA + Butanoyl-CoA <=> CoA + 3-Oxohexanoyl-CoA (R01177, EC 2.3.1.16). Catalysed by acetyl-CoA acyltransferase 2: yip2; acetyl-CoA acyltransferase: Mtpbeta.
(6) 3-Oxohexanoyl-CoA <=> (S)-Hydroxyhexanoyl-CoA. (S)-Hydroxyhexanoyl-CoA + NAD+ <=> 3-Oxohexanoyl-CoA + NADH + H+ (R04748, EC 1.1.1.211). Catalysed by enoyl-CoA hydratase / long-chain 3-hydroxyacyl-CoA dehydrogenase: Mtpalpha.
(7) (S)-Hydroxyhexanoyl-CoA <=> trans-Hex-2-enoyl-CoA. (S)-Hydroxyhexanoyl-CoA <=> trans-Hex-2-enoyl-CoA + H2O (R04749, EC 4.2.1.17). Catalysed by enoyl-CoA hydratase: Echs1; enoyl-CoA hydratase / long-chain 3-hydroxyacyl-CoA dehydrogenase: Mtpalpha.
(8) trans-Hex-2-enoyl-CoA => Hexanoyl-CoA. trans-Hex-2-enoyl-CoA + NADPH + H+ <=> Hexanoyl-CoA + NADP+ (R06985, EC 1.3.1.38). Catalysed by mitochondrial enoyl-[acyl-carrier protein] reductase / trans-2-enoyl-CoA reductase: 122516895.
(9) Hexanoyl-CoA + Acetyl-CoA => 3-Oxooctanoyl-CoA. Hexanoyl-CoA + Acetyl-CoA <=> CoA + 3-Oxooctanoyl-CoA (R04747, EC 2.3.1.16). Catalysed by acetyl-CoA acyltransferase 2: yip2; acetyl-CoA acyltransferase: Mtpbeta.
(10) 3-Oxooctanoyl-CoA <=> (S)-3-Hydroxyoctanoyl-CoA. (S)-3-Hydroxyoctanoyl-CoA + NAD+ <=> 3-Oxooctanoyl-CoA + NADH + H+ (R04745, EC 1.1.1.211). Catalysed by enoyl-CoA hydratase / long-chain 3-hydroxyacyl-CoA dehydrogenase: Mtpalpha.
(11) (S)-3-Hydroxyoctanoyl-CoA <=> trans-Oct-2-enoyl-CoA. (S)-3-Hydroxyoctanoyl-CoA <=> trans-Oct-2-enoyl-CoA + H2O (R04746, EC 4.2.1.17). Catalysed by enoyl-CoA hydratase: Echs1; enoyl-CoA hydratase / long-chain 3-hydroxyacyl-CoA dehydrogenase: Mtpalpha.
(12) trans-Oct-2-enoyl-CoA => Octanoyl-CoA. Octanoyl-CoA + NADP+ <=> trans-Oct-2-enoyl-CoA + NADPH + H+ (R03776, EC 1.3.1.38). Catalysed by mitochondrial enoyl-[acyl-carrier protein] reductase / trans-2-enoyl-CoA reductase: 122516895.
(13) Octanoyl-CoA + Acetyl-CoA => 3-Oxodecanoyl-CoA. Octanoyl-CoA + Acetyl-CoA <=> CoA + 3-Oxodecanoyl-CoA (R03778, EC 2.3.1.16). Catalysed by acetyl-CoA acyltransferase 2: yip2; acetyl-CoA acyltransferase: Mtpbeta.
(14) 3-Oxodecanoyl-CoA <=> (S)-Hydroxydecanoyl-CoA. (S)-Hydroxydecanoyl-CoA + NAD+ <=> 3-Oxodecanoyl-CoA + NADH + H+ (R04743, EC 1.1.1.211). Catalysed by enoyl-CoA hydratase / long-chain 3-hydroxyacyl-CoA dehydrogenase: Mtpalpha.
(15) (S)-Hydroxydecanoyl-CoA <=> trans-Dec-2-enoyl-CoA. (S)-Hydroxydecanoyl-CoA <=> trans-Dec-2-enoyl-CoA + H2O (R04744, EC 4.2.1.17). Catalysed by enoyl-CoA hydratase: Echs1; enoyl-CoA hydratase / long-chain 3-hydroxyacyl-CoA dehydrogenase: Mtpalpha.
(16) trans-Dec-2-enoyl-CoA => Decanoyl-CoA. Decanoyl-CoA + NADP+ <=> trans-Dec-2-enoyl-CoA + NADPH + H+ (R04753, EC 1.3.1.38). Catalysed by mitochondrial enoyl-[acyl-carrier protein] reductase / trans-2-enoyl-CoA reductase: 122516895.
(17) Decanoyl-CoA + Acetyl-CoA => 3-Oxododecanoyl-CoA. Decanoyl-CoA + Acetyl-CoA <=> CoA + 3-Oxododecanoyl-CoA (R04742, EC 2.3.1.16). Catalysed by acetyl-CoA acyltransferase 2: yip2; acetyl-CoA acyltransferase: Mtpbeta.
(18) 3-Oxododecanoyl-CoA <=> (S)-3-Hydroxydodecanoyl-CoA. (S)-3-Hydroxydodecanoyl-CoA + NAD+ <=> 3-Oxododecanoyl-CoA + NADH + H+ (R04741, EC 1.1.1.211). Catalysed by enoyl-CoA hydratase / long-chain 3-hydroxyacyl-CoA dehydrogenase: Mtpalpha.
(19) (S)-3-Hydroxydodecanoyl-CoA <=> 2-trans-Dodecenoyl-CoA. (S)-3-Hydroxydodecanoyl-CoA <=> 2-trans-Dodecenoyl-CoA + H2O (R04170, EC 4.2.1.17). Catalysed by enoyl-CoA hydratase: Echs1; enoyl-CoA hydratase / long-chain 3-hydroxyacyl-CoA dehydrogenase: Mtpalpha.
(20) 2-trans-Dodecenoyl-CoA => Lauroyl-CoA. Lauroyl-CoA + NADP+ <=> 2-trans-Dodecenoyl-CoA + NADPH + H+ (R03856, EC 1.3.1.38). Catalysed by mitochondrial enoyl-[acyl-carrier protein] reductase / trans-2-enoyl-CoA reductase: 122516895.
(21) Lauroyl-CoA + Acetyl-CoA => 3-Oxotetradecanoyl-CoA. Lauroyl-CoA + Acetyl-CoA <=> CoA + 3-Oxotetradecanoyl-CoA (R03858, EC 2.3.1.16). Catalysed by acetyl-CoA acyltransferase 2: yip2; acetyl-CoA acyltransferase: Mtpbeta.
(22) 3-Oxotetradecanoyl-CoA <=> (S)-3-Hydroxytetradecanoyl-CoA. (S)-3-Hydroxytetradecanoyl-CoA + NAD+ <=> 3-Oxotetradecanoyl-CoA + NADH (R04739, EC 1.1.1.211). Catalysed by enoyl-CoA hydratase / long-chain 3-hydroxyacyl-CoA dehydrogenase: Mtpalpha.
(23) (S)-3-Hydroxytetradecanoyl-CoA <=> trans-Tetradec-2-enoyl-CoA. (S)-3-Hydroxytetradecanoyl-CoA <=> trans-Tetradec-2-enoyl-CoA + H2O (R04740, EC 4.2.1.17). Catalysed by enoyl-CoA hydratase: Echs1; enoyl-CoA hydratase / long-chain 3-hydroxyacyl-CoA dehydrogenase: Mtpalpha.
(24) trans-Tetradec-2-enoyl-CoA => Tetradecanoyl-CoA. Tetradecanoyl-CoA + NADP+ <=> trans-Tetradec-2-enoyl-CoA + NADPH + H+ (R03989, EC 1.3.1.38). Catalysed by mitochondrial enoyl-[acyl-carrier protein] reductase / trans-2-enoyl-CoA reductase: 122516895.
(25) Tetradecanoyl-CoA + Acetyl-CoA => 3-Oxopalmitoyl-CoA. Tetradecanoyl-CoA + Acetyl-CoA <=> CoA + 3-Oxopalmitoyl-CoA (R03991, EC 2.3.1.16). Catalysed by acetyl-CoA acyltransferase 2: yip2; acetyl-CoA acyltransferase: Mtpbeta.
(26) 3-Oxopalmitoyl-CoA <=> (S)-3-Hydroxyhexadecanoyl-CoA. (S)-3-Hydroxyhexadecanoyl-CoA + NAD+ <=> 3-Oxopalmitoyl-CoA + NADH + H+ (R04737, EC 1.1.1.211). Catalysed by enoyl-CoA hydratase / long-chain 3-hydroxyacyl-CoA dehydrogenase: Mtpalpha.
(27) (S)-3-Hydroxyhexadecanoyl-CoA <=> trans-Hexadec-2-enoyl-CoA. (S)-3-Hydroxyhexadecanoyl-CoA <=> trans-Hexadec-2-enoyl-CoA + H2O (R04738, EC 4.2.1.17). Catalysed by enoyl-CoA hydratase: Echs1; enoyl-CoA hydratase / long-chain 3-hydroxyacyl-CoA dehydrogenase: Mtpalpha.
(28) trans-Hexadec-2-enoyl-CoA => Palmitoyl-CoA. Palmitoyl-CoA + NADP+ <=> trans-Hexadec-2-enoyl-CoA + NADPH + H+ (R01278, EC 1.3.1.38). Catalysed by mitochondrial enoyl-[acyl-carrier protein] reductase / trans-2-enoyl-CoA reductase: 122516895.

[Further reactions]
  Palmitoyl-CoA => Hexadecanoic acid. Palmitoyl-CoA + H2O <=> CoA + Hexadecanoic acid (R01274, EC 3.1.2.22). Catalysed by palmitoyl-protein thioesterase: Ppt2 (122519460), Ppt1 (122519592).
  Malonyl-CoA + Very-long-chain acyl-CoA => Very-long-chain 3-oxoacyl-CoA. Very-long-chain acyl-CoA + Malonyl-CoA <=> Very-long-chain 3-oxoacyl-CoA + CO2 + CoA (R10825, EC 2.3.1.199). Catalysed by elongation of very long chain fatty acids protein 6: Baldspot (122526105); elongation of very long chain fatty acids protein 4: 122524082; elongation of very long chain fatty acids protein 7: 122518741, 122518802, 122518804.
  Very-long-chain 3-oxoacyl-CoA => Very-long-chain (3R)-3-hydroxyacyl-CoA. Very-long-chain (3R)-3-hydroxyacyl-CoA + NADP+ <=> Very-long-chain 3-oxoacyl-CoA + NADPH + H+ (R10826, EC 1.1.1.330). Catalysed by 17beta-estradiol 17-dehydrogenase / very-long-chain 3-oxoacyl-CoA reductase: 122518615, 122521068, 122521329, 122524683.
  Very-long-chain (3R)-3-hydroxyacyl-CoA => Very-long-chain trans-2,3-dehydroacyl-CoA. Very-long-chain (3R)-3-hydroxyacyl-CoA <=> Very-long-chain trans-2,3-dehydroacyl-CoA + H2O (R10827, EC 4.2.1.134). Catalysed by very-long-chain (3R)-3-hydroxyacyl-CoA dehydratase: Hacd2 (122518981), Hacd1 (122519407).
  Very-long-chain trans-2,3-dehydroacyl-CoA => Long-chain acyl-CoA. Very-long-chain acyl-CoA + NADP+ <=> Very-long-chain trans-2,3-dehydroacyl-CoA + NADPH + H+ (R10828, EC 1.3.1.93). Catalysed by very-long-chain enoyl-CoA reductase: Sc2 (122522405).

[Compounds on the reference map, across all species]
Acetyl-CoA; Acyl-CoA; Malonyl-CoA; Butanoyl-CoA; Palmitoyl-CoA; Fatty acid; Hexadecanoic acid; 3-Oxoacyl-CoA; 2,3-Dehydroacyl-CoA; Long-chain fatty acid; (3S)-3-Hydroxyacyl-CoA; trans-2,3-Dehydroacyl-CoA; Lauroyl-CoA; Octanoyl-CoA; Tetradecanoyl-CoA; Long-chain acyl-CoA; 2-trans-Dodecenoyl-CoA; (S)-3-Hydroxyhexadecanoyl-CoA; 3-Oxopalmitoyl-CoA; (S)-3-Hydroxytetradecanoyl-CoA; 3-Oxotetradecanoyl-CoA; (S)-3-Hydroxydodecanoyl-CoA; 3-Oxododecanoyl-CoA; (S)-Hydroxydecanoyl-CoA; 3-Oxodecanoyl-CoA; (S)-3-Hydroxyoctanoyl-CoA; 3-Oxooctanoyl-CoA; (S)-Hydroxyhexanoyl-CoA; 3-Oxohexanoyl-CoA; Hexanoyl-CoA; trans-Hex-2-enoyl-CoA; trans-Hexadec-2-enoyl-CoA; trans-Tetradec-2-enoyl-CoA; Decanoyl-CoA; trans-Dec-2-enoyl-CoA; trans-Oct-2-enoyl-CoA; Very-long-chain acyl-CoA; Very-long-chain 3-oxoacyl-CoA; Very-long-chain (3R)-3-hydroxyacyl-CoA; Very-long-chain trans-2,3-dehydroacyl-CoA

[Modules complete in this genome]
  Fatty acid elongation in endoplasmic reticulum (M00415)
  Fatty acid elongation in mitochondria (M00085)

[Related pathways]
  Fatty acid degradation
